MapMan bin: Solute transport > carrier-mediated transport > MPC pyruvate carrier complex > component MPC1
Species: Fragaria vesca
Database: MapMan bin assignment (PLAZA 5.0)
Identifier: 24.2.22.1
Parent bin: Solute transport > carrier-mediated transport > MPC pyruvate carrier complex

Genes assigned to this bin (2):
- FvH4_5g07370
- FvH4_5g07810
